Menaquinone biosynthesis in Pseudoruegeria aquimaris

Class: Quinol/quinone metabolism. Proteins placed by automatic annotation (unreviewed entries).

Sub-pathway: menaquinol from 1,4-dihydroxy-2-naphthoate
Step 2 of 2: demethylmenaquinone methyltransferase (EC 2.1.1.163); 2-methoxy-6-polyprenyl-1,4-benzoquinol methylase (EC 2.1.1.201). Genes: ubiE_1 (PSA7680_00977, A0A1Y5RVP0)
  a 2-demethylmenaquinol + S-adenosyl-L-methionine = a menaquinol + S-adenosyl-L-homocysteine + H(+) [RHEA:42640]
  a 2-methoxy-6-(all-trans-polyprenyl)benzene-1,4-diol + S-adenosyl-L-methionine = a 5-methoxy-2-methyl-3-(all-trans-polyprenyl)benzene-1,4-diol + S-adenosyl-L-homocysteine + H(+) [RHEA:28286]
